UMP biosynthesis via salvage pathway in Acetomicrobium hydrogeniformans ATCC BAA-1850

Class: Pyrimidine metabolism. Proteins placed by automatic annotation (unreviewed entries).

Sub-pathway: UMP from uracil
Step 1 of 1: uracil phosphoribosyltransferase (EC 2.4.2.9). Genes: upp (HMPREF1705_03371, A0A0T5XCN3)
  UMP + diphosphate = 5-phospho-alpha-D-ribose 1-diphosphate + uracil [RHEA:13017]
